A KEGG organism pathway
Organism: Qipengyuania psychrotolerans (Prokaryotes > Bacteria > Alphaproteobacteria > Qipengyuania)
The steps and any description are KEGG's general ones. This genome's genes are matched to them by orthology.

Reactions:
- D-Arginine => 5-Guanidino-2-oxopentanoate. D-Arginine + Acceptor + H2O <=> 5-Guanidino-2-oxopentanoate + Ammonia + Reduced acceptor (R11018, EC 1.4.99.6). Catalysed by D-arginine dehydrogenase: K3166_04300, K3166_09270.
- L-Alanine <=> D-Alanine (R00401, EC 5.1.1.1). Catalysed by alanine racemase: alr (K3166_06310).
- D-Alanine => D-Alanyl-D-alanine. ATP + 2 D-Alanine <=> ADP + Orthophosphate + D-Alanyl-D-alanine (R01150, EC 6.3.2.4). Catalysed by D-alanine-D-alanine ligase: K3166_09005.
- L-Aspartate <=> D-Aspartate (R00491, EC 5.1.1.13). Catalysed by aspartate racemase: K3166_03335.
- D-Glutamine => D-Glutamate. D-Glutamine + H2O <=> D-Glutamate + Ammonia (R01579, EC 3.5.1.2). Catalysed by glutaminase: glsA (K3166_02930), K3166_02960; phosphoribosylformylglycinamidine synthase subunit PurQ / glutaminase: purQ (K3166_03415).
- D-Glutamate => UDP-N-acetylmuramoyl-L-alanyl-D-glutamate. ATP + UDP-N-acetylmuramoyl-L-alanine + D-Glutamate <=> ADP + Orthophosphate + UDP-N-acetylmuramoyl-L-alanyl-D-glutamate (R02783, EC 6.3.2.9). Catalysed by UDP-N-acetylmuramoylalanine--D-glutamate ligase: murD (K3166_09030).
- L-Glutamate <=> D-Glutamate (R00260, EC 5.1.1.3). Catalysed by glutamate racemase: murI (K3166_04225).
- LL-2,6-Diaminoheptanedioate <=> meso-2,6-Diaminoheptanedioate (R02735, EC 5.1.1.7). Catalysed by diaminopimelate epimerase: dapF (K3166_07925).
- meso-2,6-Diaminoheptanedioate => L-Lysine. meso-2,6-Diaminoheptanedioate <=> L-Lysine + CO2 (R00451, EC 4.1.1.20). Catalysed by diaminopimelate decarboxylase: lysA (K3166_03030), K3166_05635.

Compounds on the reference map, across all species:
Pyruvate; L-Glutamate; 2-Oxoglutarate; Oxaloacetate; Glycine; L-Alanine; L-Lysine; L-Aspartate; L-Arginine; L-Glutamine; L-Serine; L-Methionine; L-Ornithine; L-Phenylalanine; Acetaldehyde; L-Cysteine; D-Alanine; Putrescine; L-Histidine; L-Proline; Phenylpyruvate; L-Threonine; D-Glutamate; D-Aspartate; 5-Aminopentanoate; 2,5-Dioxopentanoate; D-Ornithine; N-Acetyl-L-glutamate; LL-2,6-Diaminoheptanedioate; meso-2,6-Diaminoheptanedioate; UDP-N-acetylmuramoyl-L-alanyl-D-glutamate; D-Lysine; D-Serine; D-Proline; D-Arginine; D-Cysteine; D-Glutamine; D-Threonine; D-Methionine; D-Alanyl-D-alanine; 5-Amino-2-oxopentanoic acid; Hydroxyproline; 4-Methylthio-2-oxobutanoic acid; Bacitracin; Cadaverine; D-Lombricine; 5-Oxo-D-proline; D-Phenylalanine; N-Phospho-D-lombricine; 6-Amino-2-oxohexanoate; 2-Amino-4-oxopentanoic acid; cis-4-Hydroxy-D-proline; 1-Pyrroline-2-carboxylate; 5-Guanidino-2-oxopentanoate; 5-D-Glutamyl-D-glutamyl-peptide; (2R,4S)-2,4-Diaminopentanoate; O-D-Alanyl-poly(ribitol phosphate); 1-Pyrroline-4-hydroxy-2-carboxylate; D-Alanyl-alanyl-poly(glycerolphosphate); (2R,5S)-2,5-Diaminohexanoate; N-Acetyl-D-phenylalanine; 2-Amino-5-oxohexanoate; Linatine; 2-Oxo-4-hydroxy-5-aminovalerate; Pyrrole-2-carboxylate; D-Histidine; Staphylopine; (2S)-2-Amino-4-{[(1R)-1-carboxy-2-(1H-imidazol-4-yl)ethyl]amino}butanoate; N-Acetyl-D-glutamate

The pathway described above: D-Amino acid metabolism - Qipengyuania psychrotolerans
KEGG pathway qps00470
Class: Metabolism > Metabolism of other amino acids

Related pathways:
- Glycolysis / Gluconeogenesis; Citrate cycle (TCA cycle); Alanine, aspartate and glutamate metabolism; Glycine, serine and threonine metabolism; Cysteine and methionine metabolism; Lysine biosynthesis; Lysine degradation; Arginine and proline metabolism; Histidine metabolism; Phenylalanine metabolism; Peptidoglycan biosynthesis; Pyruvate metabolism
